L-tyrosine biosynthesis in Streptomyces davaonensis JCM 4913

Class: Amino-acid biosynthesis. Proteins placed by automatic annotation (unreviewed entries).

Sub-pathway: (4-hydroxyphenyl)pyruvate from prephenate (NAD(+) route)
Step 1 of 1: prephenate dehydrogenase (EC 1.3.1.12). Genes: BN159_6787 (K4R4H0)
  prephenate + NAD(+) = 3-(4-hydroxyphenyl)pyruvate + CO2 + NADH [RHEA:13869]
